Organism: Usitatibacter rugosus. Proteins placed by automatic annotation (unreviewed entries).

Member: glutathione gamma-glutamate hydrolase (EC 3.4.19.13); gamma-glutamyltransferase (EC 2.3.2.2). Genes: ggt (DSM104443_03456, A0A6M4GYP0)
  an S-substituted glutathione + H2O = an S-substituted L-cysteinylglycine + L-glutamate [RHEA:59468]
  glutathione + H2O = L-cysteinylglycine + L-glutamate [RHEA:28807]
  an N-terminal (5-L-glutamyl)-[peptide] + an alpha-amino acid = 5-L-glutamyl amino acid + an N-terminal L-alpha-aminoacyl-[peptide] [RHEA:23904]

Pathway: glutathione metabolism (sulfur metabolism) in Usitatibacter rugosus.
